Path2Models BMID000000142267: Thiamine metabolism
Organism: Modestobacter marinus
8 reactions and 7 genes.
The model assigns no subsystems; reactions are grouped by the KEGG pathway of their KEGG reaction, so a group may be only a fragment of its pathway. Arrows are two-way because the pipeline did not curate directions.

1. L-cysteine:[ThiI] sulfurtransferase (MNXR48815_i), EC 2.8.1.7
   L-cysteine zwitterion + [Enzyme]-cysteine <-> L-alanine zwitterion + [Enzyme]-S-sulfanylcysteine  (intracellular)
   Genes: MODMU_3608 or MODMU_4499
   KEGG R07460

2. ATP:4-methyl-5-(2-hydroxyethyl)-thiazole 2-phosphotransferase (MNXR2946_i), EC 2.7.1.50
   H(+) + ADP + 4-methyl-5-(2-phosphonatooxyethyl)thiazole(2-) <-> ATP + 5-(2-hydroxyethyl)-4-methylthiazole  (intracellular)
   Genes: MODMU_5554
   KEGG R04448

3. ATP:4-amino-2-methyl-5-phosphomethylpyrimidine phosphotransferase (MNXR55840_i), EC 2.7.4.7
   2-Methyl-4-amino-5-hydroxymethylpyrimidine diphosphate + ADP <-> ATP + 4-amino-2-methyl-5-phosphonatomethylpyrimidine(2-)  (intracellular)
   Genes: MODMU_5556
   KEGG R04509

4. ATP:4-amino-5-hydroxymethyl-2-methylpyrimidine 5-phosphotransferase (MNXR2985_i), EC 2.7.1.49
   H(+) + ADP + 4-amino-2-methyl-5-phosphonatomethylpyrimidine(2-) <-> ATP + 4-amino-5-hydroxymethyl-2-methylpyrimidine  (intracellular)
   Genes: MODMU_5556
   KEGG R03471

5. 2-methyl-4-amino-5-hydroxymethylpyrimidine-diphosphate:4-methyl-5-(2-phosphoethyl)-thiazole 2-methyl-4-aminopyridine-5-methenyltransferase (MNXR55960_i), EC 2.5.1.3
   H(+) + 2-Methyl-4-amino-5-hydroxymethylpyrimidine diphosphate + 4-methyl-5-(2-phosphonatooxyethyl)thiazole(2-) <-> diphosphate(3-) + thiamine(1+) monophosphate(2-)  (intracellular)
   Genes: MODMU_5555
   KEGG R03223

6. ATP:thiamin-phosphate phosphotransferase (MNXR55959_i), EC 2.7.4.16
   ATP + thiamine(1+) monophosphate(2-) <-> ADP + Thiamine diphosphate  (intracellular)
   Genes: MODMU_4449
   KEGG R00617

7. Thiamin diphosphate phosphohydrolase (MNXR55934_i), EC 3.6.1.15
   H2O + Thiamine diphosphate <-> H(+) + thiamine(1+) monophosphate(2-) + phosphate  (intracellular)
   Genes: MODMU_4449
   KEGG R00615

8. 1-Deoxy-D-xylulose-5-phosphate pyruvate-lyase (carboxylating) (MNXR1819_i), EC 2.2.1.7
   H(+) + pyruvate + D-glyceraldehyde 3-phosphate <-> CO(2) + 1-deoxy-D-xylulose 5-phosphate(2-)  (intracellular)
   Genes: MODMU_3916
   KEGG R05636

Genes: MODMU_4449, MODMU_3608, MODMU_4499, MODMU_5554, MODMU_5556, MODMU_5555, MODMU_3916